A KEGG organism pathway
Organism: Petromyzon marinus (sea lamprey) (Eukaryotes > Animals > other Vertebrates > Jawless fishes)
Projected from a reference pathway through KEGG orthologs, so not all of it need apply to this organism.

## Genes
* 116937796: elongation factor 1-alpha 2 [K03231]
* 116945224: elongation factor 1-alpha 1-like [K03231]
* 116946621: elongation factor 1-alpha, somatic form [K03231]
* NMD3 (116956779): 60S ribosomal export protein NMD3 [K07562]
* RAN (116950081): GTP-binding nuclear protein Ran [K07936]
* 116949759: ubiquitin-conjugating enzyme E2 I [K10577]
* UBE2I (116951574): ubiquitin-conjugating enzyme E2 I [K10577]
* SUMO1 (116940955): small ubiquitin-related modifier [K12160]
* 116951428: small ubiquitin-related modifier [K12160]
* RANBP2 (116952562): E3 SUMO-protein ligase RanBP2 isoform X1 [K12172; EC 2.3.2.-]
* 116955415: spliceosome RNA helicase Ddx39b [K12812; EC 5.6.2.7]
* RBM8A (116939093): RNA-binding protein 8A [K12876]
* 116943518: protein mago nashi homolog [K12877]
* THOC1 (116951603): THO complex subunit 1 isoform X1 [K12878]
* THOC2 (116943559): THO complex subunit 2 isoform X1 [K12879]
* THOC3 (116940746): THO complex subunit 3 [K12880]
* ALYREF (116949667): THO complex subunit 4 isoform X1 [K12881]
* NCBP1 (116942177): nuclear cap-binding protein subunit 1 [K12882]
* EIF4A3 (116953999): eukaryotic initiation factor 4A-III [K13025; EC 5.6.2.7]
* PNN (116947218): pinin [K13114]
* SNUPN (116955044): snurportin-1 [K13151]
* THOC5 (116950291): THO complex subunit 5 homolog isoform X1 [K13174]
* THOC6 (116957777): THO complex subunit 6 homolog [K13175]
* THOC7 (116942299): THO complex subunit 7 homolog [K13176]
* 116947460: protein SEC13 homolog isoform X1 [K14004]
* SEC13 (116949326): protein SEC13 homolog isoform X1 [K14004]
* NXF1 (116947809): nuclear RNA export factor 1 [K14284]
* NXT2 (116955651): NTF2-related export protein 2 [K14285]
* XPOT (116951259): exportin-T [K14288]
* XPO5 (116948325): exportin-5 [K14289]
* XPO1 (116939562): exportin-1 [K14290]
* 116953920: exportin-1-like isoform X1 [K14290]
* PHAX (116941996): phosphorylated adapter RNA export protein [K14291]
* KPNB1 (116937550): importin subunit beta-1 [K14293]
* PYM1 (116954738): partner of Y14 and mago [K14294]
* NUP50 (116940018): nuclear pore complex protein Nup50 [K14295]
* 116942672: nuclear pore complex protein Nup153-like isoform X1 [K14296]
* 116943025: nuclear pore complex protein Nup98-Nup96-like [K14297]
* NUP98 (116943604): LOW QUALITY PROTEIN: nuclear pore complex protein Nup98-Nup96-like [K14297]
* RAE1 (116942610): mRNA export factor [K14298]
* SEH1L (116954043): nucleoporin SEH1 isoform X1 [K14299]
* NUP133 (116947786): nuclear pore complex protein Nup133 [K14300]
* NUP107 (116940559): nuclear pore complex protein Nup107 [K14301]
* NUP37 (116940075): nucleoporin Nup37 isoform X1 [K14302]
* NUP160 (116944542): nuclear pore complex protein Nup160 isoform X1 [K14303]
* NUP85 (116955166): nuclear pore complex protein Nup85 isoform X1 [K14304]
* NUP43 (116958689): nucleoporin Nup43 isoform X1 [K14305]
* NUP62 (116953867): nuclear pore glycoprotein p62 [K14306]
* NUP58 (116955791): nucleoporin p58/p45 isoform X1 [K14307]
* 116937121: nuclear pore complex protein Nup54-like [K14308]
* NUP54 (116943654): nuclear pore complex protein Nup54-like [K14308]
* NUP93 (116946026): nuclear pore complex protein Nup93 isoform X1 [K14309]
* NUP205 (116940014): nuclear pore complex protein Nup205 isoform X1 [K14310]
* NUP188 (116955351): nucleoporin NUP188 homolog [K14311]
* NUP155 (116943319): nuclear pore complex protein Nup155 isoform X1 [K14312]
* NUP35 (116948423): nucleoporin NUP35 isoform X1 [K14313]
* NUP210 (116947560): nuclear pore membrane glycoprotein 210 isoform X1 [K14314]
* NDC1 (116951960): nucleoporin NDC1 [K14315]
* NUP214 (116953275): nuclear pore complex protein Nup214 isoform X1 [K14317]
* NUP88 (116954053): nuclear pore complex protein Nup88 [K14318]
* RANGAP1 (116951459): ran GTPase-activating protein 1 [K14319]
* AAAS (116944006): aladin isoform X1 [K14320]
* NUP42 (116947158): nucleoporin NUP42 [K14321]
* CASC3 (116954760): protein CASC3 isoform X1 [K14323]
* SAP18 (116952987): histone deacetylase complex subunit SAP18 [K14324]
* 116958180: histone deacetylase complex subunit SAP18-like [K14324]
* UPF1 (116941882): regulator of nonsense transcripts 1 isoform X1 [K14326; EC 5.6.2.5, 5.6.2.3]
* UPF2 (116947573): regulator of nonsense transcripts 2 isoform X1 [K14327]
* 116956754: regulator of nonsense transcripts 3A-like [K14328]
* KPNA5 (116955545): importin subunit alpha-6/7 [K15042]
* 116949643: importin subunit alpha-1/8 [K15043]
* KPNA2 (116956245): importin subunit alpha-1/8 [K15043]
* TNPO3 (116939902): transportin-3 [K15436]
* CSE1L (116951677): exportin-2 (importin alpha re-exporter) [K18423]
* XPO7 (116940548): exportin-7 isoform X1 [K18460]
* 116938054: ATP-dependent RNA helicase DDX19A-like [K18655; EC 5.6.2.7]
* 116949273: nucleoporin GLE1-like [K18723]
* GLE1 (116953116): nucleoporin GLE1 isoform X1 [K18723]
* IPO5 (116952581): importin-5 [K20222]
* IPO7 (116939971): importin-7 [K20223]
* 116945530: importin-7 [K20223]
* IPO9 (116952786): importin-9 [K20224]
* TMEM33 (116953455): transmembrane protein 33 [K20724]
* KPNA3 (116952552): importin subunit alpha-4/3 [K23583]
* AHCTF1 (116943295): protein ELYS [K25129]
* IPO11 (116942069): importin-11 [K25201]
* XPO4 (116955525): exportin-4 [K25203]
* XPO6 (116951454): exportin-6 [K25204]

The pathway described above: Nucleocytoplasmic transport - Petromyzon marinus (sea lamprey)
KEGG pathway pmrn03013
Class: Genetic Information Processing > Translation
